A KEGG organism pathway
Organism: Phaenicophaeus curvirostris (chestnut-breasted malkoha) (Eukaryotes > Animals > Birds > other Neoaves)
Genes are placed on KEGG's reference pathway by orthology. The organism may not use every step.
Only part of this genome's gene assignments is listed here.

Reaction sequence 1:
1) Lactosylceramide => Lc3Cer. UDP-N-acetyl-D-glucosamine + Lactosylceramide <=> UDP + Lc3Cer (R05971, EC 2.4.1.206). Catalysed by beta-1,3-N-acetylglucosaminyltransferase 5: B3GNT5 (138724620).
2) Lc3Cer => Lc4Cer. UDP-D-galactose + Lc3Cer <=> UDP + Lc4Cer (R06006, EC 2.4.1.86). Catalysed by beta-1,3-galactosyltransferase 1: B3GALT1 (138722701); beta-1,3-galactosyltransferase 2: B3GALT2 (138723453).

Further reactions:
- Lc3Cer => Paragloboside. UDP-D-galactose + Lc3Cer <=> UDP + Paragloboside (R05977, EC 2.4.1.-). Catalysed by beta-1,4-galactosyltransferase 1: B4GALT1 (138733056); beta-1,4-galactosyltransferase 2: B4GALT2 (138723670); beta-1,4-galactosyltransferase 3: 138725872.
- Lc4Cer => 3'-isoLM1. CMP-N-acetylneuraminate + Lc4Cer <=> CMP + 3'-isoLM1 (R06153, EC 2.4.3.6). Catalysed by N-acetyllactosaminide alpha-2,3-sialyltransferase (sialyltransferase 6): ST3GAL3 (138723666); beta-galactoside alpha-2,3-sialyltransferase (sialyltransferase 4C): ST3GAL4 (138730906).
- Paragloboside => nLc5Cer. UDP-N-acetyl-D-glucosamine + Paragloboside <=> UDP + nLc5Cer (R05975, EC 2.4.1.149). Catalysed by N-acetyllactosaminide beta-1,3-N-acetylglucosaminyltransferase: B3GNT2 (138718419).
- nLc5Cer => nLc6Cer. UDP-D-galactose + nLc5Cer <=> UDP + nLc6Cer (R06033, EC 2.4.1.-). Catalysed by beta-1,4-galactosyltransferase 1: B4GALT1; beta-1,4-galactosyltransferase 3: 138725872.
- nLc6Cer => nLc7Cer. UDP-N-acetyl-D-glucosamine + nLc6Cer <=> UDP + nLc7Cer (R05974, EC 2.4.1.149). Catalysed by N-acetyllactosaminide beta-1,3-N-acetylglucosaminyltransferase: B3GNT2.
- VI2Fuc-nLc6 => (Gal)3 (Glc)1 (GlcNAc)2 (LFuc)2 (Cer)1. GDP-L-fucose + VI2Fuc-nLc6 <=> GDP + G00081 (R06076, EC 2.4.1.152). Catalysed by 4-galactosyl-N-acetylglucosaminide 3-alpha-L-fucosyltransferase: FUT9 (138717614).
- (Gal)3 (Glc)1 (GlcNAc)2 (LFuc)2 (Cer)1 => Trifucosyl Lewis y. GDP-L-fucose + G00081 <=> GDP + Trifucosyl Lewis y (R06227, EC 2.4.1.152). Catalysed by 4-galactosyl-N-acetylglucosaminide 3-alpha-L-fucosyltransferase: FUT9.
- nLc6Cer => V3Fuc-nLc6Cer. GDP-L-fucose + nLc6Cer <=> GDP + V3Fuc-nLc6Cer (R06038, EC 2.4.1.152). Catalysed by 4-galactosyl-N-acetylglucosaminide 3-alpha-L-fucosyltransferase: FUT9.
- V3Fuc-nLc6Cer => V3Fuc,III3Fuc-nLc6Cer. GDP-L-fucose + V3Fuc-nLc6Cer <=> GDP + V3Fuc,III3Fuc-nLc6Cer (R06221, EC 2.4.1.152). Catalysed by 4-galactosyl-N-acetylglucosaminide 3-alpha-L-fucosyltransferase: FUT9.
- nLc6Cer => (Gal)3 (Glc)1 (GlcNAc)3 (Cer)1. UDP-N-acetyl-D-glucosamine + nLc6Cer <=> UDP + G00077 (R06189, EC 2.4.1.150). Catalysed by N-acetyllactosaminide beta-1,6-N-acetylglucosaminyltransferase: GCNT2 (138718937).
- nLc6Cer => III3Fuc-nLc6Cer. GDP-L-fucose + nLc6Cer <=> GDP + III3Fuc-nLc6Cer (R06230, EC 2.4.1.152). Catalysed by 4-galactosyl-N-acetylglucosaminide 3-alpha-L-fucosyltransferase: FUT9.
- IV2Fuc-nLc4Cer => III3,IV2Fuc-nLc4Cer. GDP-L-fucose + IV2Fuc-nLc4Cer <=> GDP + III3,IV2Fuc-nLc4Cer (R06095, EC 2.4.1.152). Catalysed by 4-galactosyl-N-acetylglucosaminide 3-alpha-L-fucosyltransferase: FUT9.
- Paragloboside => III3Fuc-nLc4Cer. GDP-L-fucose + Paragloboside <=> GDP + III3Fuc-nLc4Cer (R06025, EC 2.4.1.152). Catalysed by 4-galactosyl-N-acetylglucosaminide 3-alpha-L-fucosyltransferase: FUT9.
- Sialyl-3-paragloboside => 3',8'-LD1. CMP-N-acetylneuraminate + Sialyl-3-paragloboside <=> CMP + 3',8'-LD1 (R06032, EC 2.4.3.8). Catalysed by alpha-N-acetylneuraminate alpha-2,8-sialyltransferase (sialyltransferase 8A): ST8SIA1 (138723532).
- Paragloboside => IV4Gala-nLc4-Cer. UDP-D-galactose + Paragloboside <=> UDP + IV4Gala-nLc4-Cer (R11375, EC 2.4.1.228). Catalysed by lactosylceramide 4-alpha-galactosyltransferase: 138723690.
- nLc8Cer => (Gal)4 (Glc)1 (GlcNAc)3 (LFuc)1 (Cer)1. GDP-L-fucose + nLc8Cer <=> GDP + G00084 (R06039, EC 2.4.1.152). Catalysed by 4-galactosyl-N-acetylglucosaminide 3-alpha-L-fucosyltransferase: FUT9.
- (Gal)4 (Glc)1 (GlcNAc)3 (LFuc)1 (Cer)1 => (Gal)4 (Glc)1 (GlcNAc)3 (LFuc)2 (Cer)1. GDP-L-fucose + G00084 <=> GDP + G00085 (R06222, EC 2.4.1.152). Catalysed by 4-galactosyl-N-acetylglucosaminide 3-alpha-L-fucosyltransferase: FUT9.
- (Gal)4 (Glc)1 (GlcNAc)3 (LFuc)2 (Cer)1 => (Gal)4 (Glc)1 (GlcNAc)3 (LFuc)3 (Cer)1. GDP-L-fucose + G00085 <=> GDP + G00086 (R06224, EC 2.4.1.152). Catalysed by 4-galactosyl-N-acetylglucosaminide 3-alpha-L-fucosyltransferase: FUT9.

Name of this pathway: Glycosphingolipid biosynthesis - lacto and neolacto series - Phaenicophaeus curvirostris (chestnut-breasted malkoha)
KEGG pathway pcur00601
Class: Metabolism > Glycan biosynthesis and metabolism

Modules complete in this genome:
- Glycosphingolipid biosynthesis, lacto-series, LacCer => Lc4Cer (M00070)
- Glycosphingolipid biosynthesis, neolacto-series, LacCer => nLc4Cer (M00071)
